Organism: Plectosphaerella cucumerina. Proteins placed by automatic annotation (unreviewed entries).

Sub-pathway: betaine aldehyde from choline (monooxygenase route)
Step 1 of 1: choline monooxygenase (EC 1.14.15.7). Genes: B0T11DRAFT_311520 (A0A8K0T7L9), B0T11DRAFT_254873 (A0A8K0TJR3)
  choline + 2 reduced [2Fe-2S]-[ferredoxin] + O2 + 2 H(+) = betaine aldehyde hydrate + 2 oxidized [2Fe-2S]-[ferredoxin] + H2O [RHEA:17769]

Pathway: betaine biosynthesis via choline pathway (amine and polyamine biosynthesis) in Plectosphaerella cucumerina.
